NAD biosynthesis in Deinococcus radiodurans R1 ATCC 13939 DSM 20539

Genome GCF_000008565.1 (Deinococcota); 4 of 9 orthologous groups present.

- PncB, Nicotinate phosphoribosyltransferase (COG1488; EC 6.3.4.21): DR_RS01530 (WP_010886939.1, 462 aa), DR_RS14955 (WP_010889531.1, 474 aa)
  5-phospho-alpha-D-ribose 1-diphosphate + nicotinate + ATP + H2O = nicotinate beta-D-ribonucleotide + ADP + phosphate + diphosphate
- NadE, NAD+ synthase (COG0171; EC 6.3.1.5): DR_RS14600 (WP_010889460.1, 287 aa)
  deamido-NAD(+) + NH4(+) + ATP = AMP + diphosphate + NAD(+) + H(+)
- NadR, Nicotinamide mononucleotide adenylyltransferase (COG1056; EC 2.7.7.1): DR_RS12485 (WP_010889053.1, 345 aa), DR_RS14960 (WP_010889532.1, 323 aa)
  beta-nicotinamide D-ribonucleotide + ATP + H(+) = diphosphate + NAD(+)
- PncC, Nicotinamide mononucleotide deamidase (COG1546; EC 3.5.1.42): DR_RS12020 (WP_010888964.1, 404 aa)
  beta-nicotinamide D-ribonucleotide + H2O = nicotinate beta-D-ribonucleotide + NH4(+)
Not found in this genome: NadB (COG0029), NadA (COG0379), NadC (COG0157), NadD (COG1057), NadR3 (COG3172)
